Organism: Rattus norvegicus (translated from human by orthology)
Evidence: text mining, prediction, high-throughput screens or automatic expansion of pathway diagrams; not curated as such by hand

Text-mined or predicted regulation:
Phosphorylation at Ser652 by Prkcb [KEA; PMID 17570479]
Phosphorylation at Thr653 by Cdk2 [KEA; PMID 17570479]

Target: Ap2a1
Identifier: D3ZUY8